Acylcarnitine (6Z)-11-(3-pentyloxiran-2-yl)undeca-6,9-dienoylcarnitine (SMP0123483, PW124939)

Organism: Homo sapiens
Category: Metabolic

Summary
(6Z)-11-(3-pentyloxiran-2-yl)undeca-6,9-dienoylcarnitine is an acylcarnitine. The general role of acylcarnitines is to transport acyl-groups, organic acids and fatty acids, from the cytoplasm into the mitochondria so that they can be broken down to produce energy. As part of this process, (6Z)-11-(3-pentyloxiran-2-yl)undeca-6,9-dienoic acid is first transported into the cell via the long-chain fatty acid transport protein 1 (FATP1). Once inside the cell it undergoes a reaction to form an acyl-CoA derivative called (6Z)-11-(3-pentyloxiran-2-yl)undeca-6,9-dienoyl-CoA. This reaction is facilitated by the long-chain fatty-acid CoA ligase 1 protein, which adds a CoA moiety to appropriate acyl groups. Many acyl-CoA groups will then further react with other zwitterionic compounds such as carnitine (to form acylcarnitines) and amino acids (to form acyl amides). The carnitine needed to form acylcarnitines inside the cell is transported into the cell by the organic cation/carnitine transporter 2. In forming an acylcarnitine derivative, (6Z)-11-(3-pentyloxiran-2-yl)undeca-6,9-dienoyl-CoA reacts with L-carnitine to form (6Z)-11-(3-pentyloxiran-2-yl)undeca-6,9-dienoylcarnitine. This reaction is catalyzed by carnitine O-palmitoyltransferase. This enzyme resides in the mitochondrial outer membrane. While this reaction takes place, the (6Z)-11-(3-pentyloxiran-2-yl)undeca-6,9-dienoylcarnitine is moved into the mitochondrial intermembrane space. Following the reaction, the newly synthesized acylcarnitine is transported into the mitochondrial matrix by a mitochondrial carnitine/acylcarnitine carrier protein found in the mitochondrial inner membrane. Once in the matrix, (6Z)-11-(3-pentyloxiran-2-yl)undeca-6,9-dienoylcarnitine can react with the carnitine O-palmitoyltransferase 2 enzyme found in the mitochondrial inner membrane to once again form (6Z)-11-(3-pentyloxiran-2-yl)undeca-6,9-dienoyl-CoA and L-carnitine. (6Z)-11-(3-pentyloxiran-2-yl)undeca-6,9-dienoyl-CoA then enters into the mitochondrial beta-oxidation pathway to form aceytl-CoA. Acetyl-CoA can go on to enter the TCA cycle, or it can react with L-carnitine to form L-acetylcarnitine in a reaction catalyzed by Carnitine O-acetyltransferase. This reaction can occur in both directions, and L-acetylcarnitine and CoA can react to form acetyl-CoA and L-carnitine in certain circumstances. Finally, acetyl-CoA in the cytosol can be catalyzed by acetyl-CoA carboxylase 1 to form malonyl-CoA, which inhibits the action of carnitine O-palmitoyltransferase 1, thereby preventing (6Z)-11-(3-pentyloxiran-2-yl)undeca-6,9-dienoylcarnitine from forming and thereby preventing it from being transported into the mitochondria.

Proteins
Carnitine O-palmitoyltransferase 1, liver isoform (CPT1A, P50416); Long-chain fatty acid transport protein 1 (SLC27A1, Q6PCB7); Mitochondrial carnitine/acylcarnitine carrier protein (SLC25A20, O43772); Long-chain-fatty-acid--CoA ligase 1 (ACSL1, P33121); Acetyl-CoA carboxylase 1 (ACACA, Q13085); Malonyl-CoA decarboxylase, mitochondrial (MLYCD, O95822); Carnitine O-palmitoyltransferase 2, mitochondrial (CPT2, P23786); Carnitine O-acetyltransferase (CRAT, P43155); Transporter

Genes in the diagram
SLC22A5

Compounds and other labels in the diagram
Acetyl-CoA; Adenosine monophosphate; Adenosine triphosphate; Biotin; Carbon dioxide; Coenzyme A; Fatty Acids; L-Acetylcarnitine; L-Carnitine; Magnesium; Malonyl-CoA; Manganese; Pyrophosphate

Reactions among these elements
1. Malonyl-CoA => Acetyl-CoA + Carbon dioxide; catalyst: Malonyl-CoA decarboxylase, mitochondrial (MLYCD)
2. Acetyl-CoA + L-Carnitine <=> L-Acetylcarnitine + Coenzyme A; catalyst: Carnitine O-acetyltransferase (CRAT)
3. L-Acetylcarnitine + L-Carnitine => Acetyl-CoA + Coenzyme A; catalyst: Carnitine O-acetyltransferase (CRAT)
4. Acetyl-CoA => Malonyl-CoA; catalyst: Acetyl-CoA carboxylase 1 (ACACA)

References
PMID 1607358, PMID 8584017, PMID 14702039, PMID 12189492, PMID 7892212